pyruvate fermentation to butanol I in Paragemmobacter aquarius
Subsystem of Gemmobacter-aquarius (paromita98/RECONSTRUCTION-OF-GENOME-SCALE-METABOLIC-MODEL), a genome-scale metabolic model of Paragemmobacter aquarius. It holds 31 reactions and 8 genes.

1. Glycerol:NADP+ oxidoreductase (rxn00765_c0), EC 1.1.1.21, 1.1.1.139
   NADP + Glycerol <=> H+ + NADPH + D-Glyceraldehyde  (cytosol)
   Genes: NZ_CP028918_1_2975306_2974503
   KEGG R01041; MetaNetX MNXR95711

2. butanal:NAD+ oxidoreductase (CoA-acylating) (rxn00869_c0), EC 1.2.1.10
   NAD + CoA + Butanal <=> H+ + NADH + Butyryl-CoA  (cytosol)
   KEGG R01172; MetaNetX MNXR96320

3. butanoyl-CoA:acetyl-CoA C-butanoyltransferase (rxn00874_c0), EC 2.3.1.9, 2.3.1.16
   Acetyl-CoA + Butyryl-CoA <=> CoA + 3-Oxohexanoyl-CoA  (cytosol)
   KEGG R01177; MetaNetX MNXR95196

4. (S)-Hydroxyhexanoyl-CoA:NAD+ oxidoreductase (rxn03249_c0), EC 1.1.1.35
   NAD + (S)-Hydroxyhexanoyl-CoA <=> H+ + NADH + 3-Oxohexanoyl-CoA  (cytosol)
   Genes: NZ_CP028918_1_3273665_3275830
   KEGG R04748; MetaNetX MNXR100543

5. (S)-3-Hydroxybutanoyl-CoA:NAD+ oxidoreductase (rxn01451_c0), EC 1.1.1.35
   NAD + (S)-3-Hydroxybutyryl-CoA <=> H+ + NADH + Acetoacetyl-CoA  (cytosol)
   Genes: NZ_CP028918_1_3273665_3275830
   KEGG R01975; MetaNetX MNXR100541

6. Acetyl-CoA:acetyl-CoA C-acetyltransferase (rxn00178_c0), EC 2.3.1.9
   2 Acetyl-CoA <=> CoA + Acetoacetyl-CoA  (cytosol)
   Genes: NZ_CP028918_1_103069_101873 or NZ_CP028918_1_300559_301755 or NZ_CP028918_1_3120854_3119691 or NZ_CP028918_1_3271499_3272707
   KEGG R00238; MetaNetX MNXR95194

7. indole-3-ethanol:NADP+ oxidoreductase (rxn01939_c0), EC 1.1.1.2, 1.1.1.191
   NADP + Tryptophol <=> H+ + NADPH + Indoleacetaldehyde  (cytosol)
   KEGG R02680; MetaNetX MNXR107662

8. (S)-3-Hydroxybutanoyl-CoA hydro-lyase (rxn02167_c0), EC 4.2.1.55
   (S)-3-Hydroxybutyryl-CoA <=> H2O + Crotonyl-CoA  (cytosol)
   KEGG R03026; MetaNetX MNXR97883

9. (3R)-3-Hydroxybutanoyl-CoA hydro-lyase (rxn02168_c0), EC 4.2.1.55
   (R)-3-Hydroxybutanoyl-CoA <=> H2O + Crotonyl-CoA  (cytosol)
   KEGG R03027; MetaNetX MNXR107898

10. rxn03874 (rxn03874_c0), EC 4.2.1.55
   H2O + H+ + Crotonyl-CoA <=> 3-Hydroxybutanoyl-CoA  (cytosol)
   KEGG R05595; MetaNetX MNXR109706

11. Butyryl-CoA dehydrogenase (Etf complex) (rxn90001_c0), EC 1.3.1.109
   2 NADH + Crotonyl-CoA + 2 Oxidizedferredoxin => 2 NAD + Butyryl-CoA + 2 Reducedferredoxin  (cytosol)
   Genes: NZ_CP028918_1_3252263_3251115 or NZ_CP028918_1_343150_344301

12. pyruvate ferredoxin oxidoreductase (rxn05938_c0), EC 1.2.7.1, 1.2.7.2
   H+ + CO2 + Acetyl-CoA + 2 Reducedferredoxin <=> Pyruvate + CoA + 2 Oxidizedferredoxin  (cytosol)

13. PDH2 (rxn10951_c0), EC 1.2.7.1, 1.2.7.2
   2 H+ + Pyruvate + CoA + FMN => CO2 + Acetyl-CoA + FMNH2  (cytosol)

14. 2-oxobutanoate:ferredoxin 2-oxidoreductase (CoA-propionylating) (rxn05940_c0), EC 1.2.7.1, 1.2.7.2
   CoA + 2-Oxobutyrate + 2 Oxidizedferredoxin => H+ + CO2 + Propionyl-CoA + 2 Reducedferredoxin  (cytosol)

15. (S)-3-Hydroxyhexadecanoyl-CoA:NAD+ oxidoreductase (rxn03239_c0), EC 1.1.1.35
   NAD + (S)-3-Hydroxyhexadecanoyl-CoA <=> H+ + NADH + 3-Oxopalmitoyl-CoA  (cytosol)
   Genes: NZ_CP028918_1_3273665_3275830
   KEGG R04737; MetaNetX MNXR100548

16. (S)-3-Hydroxydodecanoyl-CoA:NAD+ oxidoreductase (rxn03242_c0), EC 1.1.1.35
   NAD + (S)-3-Hydroxydodecanoyl-CoA <=> H+ + NADH + 3-Oxododecanoyl-CoA  (cytosol)
   Genes: NZ_CP028918_1_3273665_3275830
   KEGG R04741; MetaNetX MNXR100546

17. (S)-Hydroxydecanoyl-CoA:NAD+ oxidoreductase (rxn03244_c0), EC 1.1.1.35
   NAD + (S)-Hydroxydecanoyl-CoA <=> H+ + NADH + 3-Oxodecanoyl-CoA  (cytosol)
   Genes: NZ_CP028918_1_3273665_3275830
   KEGG R04743; MetaNetX MNXR100545

18. (S)-Hydroxyoctanoyl-CoA:NAD+ oxidoreductase (rxn03246_c0), EC 1.1.1.35
   NAD + (S)-Hydroxyoctanoyl-CoA <=> H+ + NADH + 3-Oxooctanoyl-CoA  (cytosol)
   Genes: NZ_CP028918_1_3273665_3275830
   KEGG R04745; MetaNetX MNXR100544

19. 3alpha,7alpha,24-trihydroxy-5beta-cholestanoyl-CoA:NAD+ oxidoreductase (rxn03287_c0), EC 1.1.1.35
   NAD + 3alpha,7alpha,24-Trihydroxy-5beta-cholestanoyl-CoA <=> H+ + NADH + 3alpha,7alpha-Dihydroxy-5beta-24-oxocholestanoyl-CoA  (cytosol)
   Genes: NZ_CP028918_1_3273665_3275830
   KEGG R04810; MetaNetX MNXR109134

20. 3alpha,7alpha,12alpha,24-tetrahydroxy-5beta-cholestanoyl-CoA:NAD+ oxidoreductase (rxn03289_c0), EC 1.1.1.35
   NAD + 3alpha,7alpha,12alpha,24-Tetrahydroxy-5beta-cholestanoyl-CoA <=> H+ + NADH + 3alpha,7alpha,12alpha-Trihydroxy-5beta-24-oxocholestanoyl-CoA  (cytosol)
   Genes: NZ_CP028918_1_3273665_3275830
   KEGG R04812; MetaNetX MNXR109136

21. 3alpha,7alpha,12alpha,24-tetrahydroxy-5beta-cholestanoyl-CoA:NAD+ oxidoreductase (rxn15495_c0), EC 1.1.1.35
   NAD + (24R,25R)-3alpha,7alpha,12alpha,24-Tetrahydroxy-5beta-cholestan-26- oyl-CoA <=> H+ + NADH + 3alpha,7alpha,12alpha-Trihydroxy-5beta-24-oxocholestanoyl-CoA  (cytosol)
   Genes: NZ_CP028918_1_3273665_3275830

22. (3S)-3-Hydroxyacyl-CoA:NAD+ oxidoreductase (rxn03860_c0), EC 1.1.1.35
   NAD + (Hydroxymethylphenyl)succinyl-CoA <=> H+ + NADH + Benzoylsuccinyl-CoA  (cytosol)
   Genes: NZ_CP028918_1_3273665_3275830
   KEGG R05575; MetaNetX MNXR109693

23. (S)-3-hydroxyacyl-CoA:NAD+ oxidoreductase (rxn04750_c0), EC 1.1.1.35
   H+ + NADH + 3-Oxoadipyl-CoA => NAD + (3S)-3-Hydroxyadipyl-CoA  (cytosol)
   Genes: NZ_CP028918_1_3273665_3275830
   KEGG R06941; MetaNetX MNXR100555

24. (3S)-3-Hydroxyacyl-CoA:NAD+ oxidoreductase (rxn06037_c0), EC 1.1.1.35
   NAD + (S)-3-Hydroxyacyl-CoA <=> H+ + NADH + 3-Oxoacyl-CoA  (cytosol)
   Genes: NZ_CP028918_1_3273665_3275830
   KEGG R01778; MetaNetX MNXR100551

25. (S)-3-Hydroxytetradecanoyl-CoA:NAD+ oxidoreductase (rxn06777_c0), EC 1.1.1.35
   H+ + NADH + 3-Oxotetradecanoyl-CoA => NAD + (S)-3-Hydroxytetradecanoyl-CoA  (cytosol)
   Genes: NZ_CP028918_1_3273665_3275830
   KEGG R04739; MetaNetX MNXR100547

26. rxn07680 (rxn07680_c0), EC 1.1.1.35
   NAD + 3-Hydroxy-OPC8-CoA <=> H+ + NADH + 3-Oxo-OPC8-CoA  (cytosol)
   Genes: NZ_CP028918_1_3273665_3275830
   KEGG R07890; MetaNetX MNXR111473

27. rxn07684 (rxn07684_c0), EC 1.1.1.35
   NAD + 3-Hydroxy-OPC6-CoA <=> H+ + NADH + 3-Oxo-OPC6-CoA  (cytosol)
   Genes: NZ_CP028918_1_3273665_3275830
   KEGG R07894; MetaNetX MNXR111477

28. rxn07688 (rxn07688_c0), EC 1.1.1.35
   NAD + 3-Hydroxy-OPC4-CoA <=> H+ + NADH + 3-Oxo-OPC4-CoA  (cytosol)
   Genes: NZ_CP028918_1_3273665_3275830
   KEGG R07898; MetaNetX MNXR111481

29. 3-hydroxy-5-methylhex-4-enoyl-CoA:NAD+ oxidoreductase (rxn07883_c0), EC 1.1.1.35
   NAD + 3-Hydroxy-5-methylhex-4-enoyl-CoA <=> H+ + NADH + 5-Methyl-3-oxo-4-hexenoyl-CoA  (cytosol)
   Genes: NZ_CP028918_1_3273665_3275830
   KEGG R08094; MetaNetX MNXR111673

30. 3-hydroxyacyl-CoA dehydrogenase (3-oxooctadecanoyl-CoA) (rxn08700_c0), EC 1.1.1.35
   NAD + (S)-3-Hydroxyoctadecanoyl-CoA => H+ + NADH + 3-Oxostearoyl-CoA  (cytosol)
   Genes: NZ_CP028918_1_3273665_3275830

31. 3-Hydroxy-2-methylpropanoate:NAD+ oxidoreductase (rxn15510_c0), EC 1.1.1.35
   NAD + (2R)-3-hydroxy-2-methylpropanoate <=> H+ + NADH + (2S)-2-methyl-3-oxopropanoate  (cytosol)
   Genes: NZ_CP028918_1_3273665_3275830